# RNA biosynthesis > transcriptional regulation > B3  transcription factor superfamily > transcription factor (ARF)

Organism: Chenopodium quinoa
Source: MapMan bin assignment (MapMan store resource 546)

Genes assigned to this bin (28):
aur62004506-ra, aur62004685-ra, aur62004743-ra, aur62009525-ra, aur62010868-ra, aur62014884-ra, aur62015175-ra, aur62017628-ra, aur62018248-ra, aur62019870-ra, aur62020722-ra, aur62023447-ra, aur62023601-ra, aur62025282-ra, aur62027988-ra, aur62028286-ra, aur62031093-ra, aur62032471-ra, aur62034763-ra, aur62035439-ra, aur62035726-ra, aur62037509-ra, aur62037757-ra, aur62039546-ra, aur62039870-ra,
aur62040500-ra, aur62041135-ra, aur62041688-ra

Identifier: 15.5.5.1
Parent bin: RNA biosynthesis > transcriptional regulation > B3  transcription factor superfamily
